Gut microbiome atlas model msp_0296: Fructose and mannose metabolism
Organism: unclassified Roseburia (metagenomic species pangenome msp_0296)
14 reactions.
The model file names no subsystems; reactions are grouped by the subsystem or pathway that their identifiers have in BiGG, VMH, KEGG or MetaCyc, so a group may be only a fragment of its pathway.

- L-Fuculose1-phosphate <-> Glycerone-phosphate + L-Lactaldehyde in the cytosol. L-Fuculose-1-phosphate lactaldehyde-lyase (EC 4.1.2.17), no gene assigned.
- ATP + L-Fucose <-> ADP + L-Fucose 1-phosphate in the cytosol. ATP:6-deoxy-L-galactose 1-phosphotransferase (EC 2.7.1.52), no gene assigned.
- H+ + D-Mannose + Protein N-pros-phosphohistidine -> D-mannose-6-phosphate + Protein histidine in the cytosol. Protein-N(pai)-phosphohistidine:sugar N(pai)-phosphotransferase (EC 2.7.1.69), no gene assigned.
- D-mannose-6-phosphate <-> D-Mannose1-phosphate in the cytosol. D-Mannose 6-phosphate 1,6-phosphomutase (EC 5.4.2.8), no gene assigned.
- GTP + D-Mannose1-phosphate <-> PPi + GDP-mannose in the cytosol. GTP:alpha-D-mannose-1-phosphate guanylyltransferase (EC 2.7.7.13), no gene assigned.
- GDP-mannose -> H2O + GDP-4-dehydro-D-rhamnose in the cytosol. GDPmannose 4,6-hydro-lyase (EC 4.2.1.47), no gene assigned.
- NADH + H+ + GDP-4-dehydro-D-rhamnose -> NAD + GDP-D-rhamnose in the cytosol. GDP-6-deoxy-D-mannose:NAD+ 4-oxidoreductase (EC 1.1.1.187, 1.1.1.281), no gene assigned.
- NADP + GDP-D-rhamnose <-> NADPH + H+ + GDP-4-dehydro-D-rhamnose in the cytosol. GDP-6-deoxy-D-mannose:NADP+ 4-oxidoreductase (EC 1.1.1.187, 1.1.1.281), no gene assigned.
- NADPH + H+ + GDP-4-dehydro-D-rhamnose -> NADP + GDP-L-fucose in the cytosol. GDP-L-fucose:NADP+ 4-oxidoreductase (3,5-epimerizing) (EC 1.1.1.271), no gene assigned.
- H+ + D-Fructose + Protein N-pros-phosphohistidine -> D-fructose-1-phosphate + Protein histidine in the cytosol. Protein-N(pai)-phosphohistidine:sugar N(pai)-phosphotransferase (EC 2.7.1.69), no gene assigned.
- ATP + D-fructose-1-phosphate -> ADP + D-fructose-1,6-bisphosphate in the cytosol. ATP:D-fructose-1-phosphate 6-phosphotransferase (EC 2.7.1.56), no gene assigned.
- D-fructose-1-phosphate -> Glycerone-phosphate + D-Glyceraldehyde in the cytosol. D-Fructose 1-phosphate D-glyceraldehyde-3-phosphate-lyase (EC 4.1.2.13), no gene assigned.
- H+ + L-Sorbose + Protein N-pros-phosphohistidine -> L-Sorbose 1P + Protein histidine in the cytosol. Protein-N(pai)-phosphohistidine:sugar N(pai)-phosphotransferase (EC 2.7.1.69), no gene assigned.
- NADPH + H+ + L-Sorbose 1P -> NADP + Sorbitol 6-phosphate in the cytosol. rxn02313 (EC 1.1.1.-), no gene assigned.